Organism: Lolium perenne
Source: MapMan bin assignment (PLAZA 5.0)

Genes assigned to this bin (2):
- V3.Lp_chr1_0G11400
- V3.Lp_chr7_0.1G9384

MapMan bin: Cytoskeleton organisation > actin and tubulin folding > CCT chaperonin folding complex > subunit epsilon (CCT5)
Identifier: 20.3.1.5
Parent bin: Cytoskeleton organisation > actin and tubulin folding > CCT chaperonin folding complex
